Heme O biosynthesis in Alteraurantiacibacter aestuarii

Class: Porphyrin-containing compound metabolism. Proteins placed by automatic annotation (unreviewed entries).

Sub-pathway: heme O from protoheme
Step 1 of 1: heme o synthase (EC 2.5.1.141). Genes: ctaB (GRI32_04220, A0A844ZKY9)
  heme b + (2E,6E)-farnesyl diphosphate + H2O = Fe(II)-heme o + diphosphate [RHEA:28070]
